One subsystem of EMBL GEMs Caulobacter vibrioides T5M6, a genome-scale metabolic model of Caulobacter vibrioides T5M6: 28 reactions and 26 genes.
The model file names no subsystems; reactions are grouped by the subsystem or pathway that their identifiers have in BiGG, VMH, KEGG or MetaCyc, so a group may be only a fragment of its pathway.

- N2-Acetyl-L-ornithine + H2O => Acetate + Ornithine in the cytosol. Acetylornithine deacetylase (EC 3.5.1.16), encoded by WP_058349003.1.
- Carbamoyl phosphate + Ornithine <=> L-Citrulline + H+ + Phosphate in the cytosol. Ornithine carbamoyltransferase (EC 2.1.3.3), encoded by WP_058347636.1.
- L-Aspartate + ATP + L-Citrulline => AMP + N(omega)-(L-Arginino)succinate + H+ + Diphosphate in the cytosol. Argininosuccinate synthase (EC 6.3.4.5), encoded by WP_058350710.1.
- N(omega)-(L-Arginino)succinate <=> L-Arginine + Fumarate in the cytosol. Argininosuccinate lyase (EC 4.3.2.1), encoded by WP_058346505.1.
- L-Arginine + Succinyl-CoA => CoA + H+ + N2-Succinyl-L-arginine in the cytosol. Arginine succinyltransferase (EC 2.3.1.109), encoded by WP_058350593.1.
- 2 H+ + 2 H2O + N2-Succinyl-L-arginine => CO2 + 2 Ammonium + N2-Succinyl-L-ornithine in the cytosol. Succinylarginine dihydrolase (EC 3.5.3.23), encoded by WP_058347635.1 or WP_058350595.1.
- 2-Oxoglutarate + N2-Succinyl-L-ornithine => L-Glutamate + N2-Succinyl-L-glutamate 5-semialdehyde in the cytosol. Succinylornithine transaminase (EC 2.6.1.81), encoded by WP_058347635.1 or WP_058350595.1.
- Acetyl-CoA + L-Glutamate => N-Acetyl-L-glutamate + CoA + H+ in the cytosol. N-acetylglutamate synthase (EC 2.3.1.1), encoded by WP_058350474.1.
- N-Acetyl-L-glutamate + ATP => N-Acetyl-L-glutamyl 5-phosphate + ADP in the cytosol. Acetylglutamate kinase (EC 2.7.2.8), encoded by WP_058349657.1.
- N-Acetyl-L-glutamate 5-semialdehyde + NADP+ + Phosphate <=> N-Acetyl-L-glutamyl 5-phosphate + H+ + NADPH in the cytosol. N-acetyl-g-glutamyl-phosphate reductase (EC 1.2.1.38), encoded by WP_058346913.1.
- N2-Acetyl-L-ornithine + 2-Oxoglutarate <=> N-Acetyl-L-glutamate 5-semialdehyde + L-Glutamate in the cytosol. Acetylornithine transaminase (EC 2.6.1.11), encoded by WP_058347635.1.
- N-Acetyl-L-glutamate 5-semialdehyde + H2O => Acetate + L-Glutamate 5-semialdehyde in the cytosol. N-acetylornithine deacetylase, encoded by WP_058349003.1.
- L-Glutamate 5-semialdehyde => 1-Pyrroline-5-carboxylate + H+ + H2O in the cytosol. L-glutamate 5-semialdehyde dehydratase (spontaneous), spontaneous (no gene).
- 1-Pyrroline-5-carboxylate + 2 H2O + NAD+ => L-Glutamate + H+ + NADH in the cytosol. 1-pyrroline-5-carboxylate dehydrogenase (EC 1.5.1.12), encoded by WP_058348360.1.
- ATP + L-Glutamate => ADP + L-Glutamate 5-phosphate in the cytosol. Glutamate 5-kinase (EC 2.7.2.11), encoded by WP_058347743.1.
- L-Glutamate 5-phosphate + H+ + NADPH => L-Glutamate 5-semialdehyde + NADP+ + Phosphate in the cytosol. Glutamate-5-semialdehyde dehydrogenase (EC 1.2.1.41), encoded by WP_058347738.1.
- 1-Pyrroline-5-carboxylate + 2 H+ + NADPH => NADP+ + L-Proline in the cytosol. Pyrroline-5-carboxylate reductase (EC 1.5.1.2), encoded by WP_058350605.1.
- FAD + L-Proline => 1-Pyrroline-5-carboxylate + FADH2 + H+ in the cytosol. Proline dehydrogenase (EC 1.5.99.8), encoded by WP_058348360.1.
- H2O + NAD+ + N2-Succinyl-L-glutamate 5-semialdehyde => 2 H+ + NADH + N2-Succinyl-L-glutamate in the cytosol. Succinylglutamic semialdehyde dehydrogenase (EC 1.2.1.71), encoded by WP_058350594.1.
- H2O + N2-Succinyl-L-glutamate => L-Glutamate + Succinate in the cytosol. Succinylglutamate desuccinylase (EC 3.5.1.96), no gene assigned.
- H+ + Ornithine => CO2 + Putrescine in the cytosol. Ornithine Decarboxylase (EC 4.1.1.17), encoded by WP_058347334.1.
- 2-Oxoglutarate + Putrescine => 4-Aminobutanal + L-Glutamate in the cytosol. Putrescine Transaminase (EC 2.6.1.82), no gene assigned.
- 4-Aminobutanal + H2O + NAD+ => 4-Aminobutanoate + 2 H+ + NADH in the cytosol. Aminobutyraldehyde dehydrogenase (EC 1.2.1.3), encoded by WP_058350387.1.
- 4-Aminobutanoate + 2-Oxoglutarate => L-Glutamate + Succinic semialdehyde in the cytosol. 4-aminobutyrate transaminase (EC 2.6.1.19), encoded by WP_058346960.1.
- H2O + NAD+ + Succinic semialdehyde => 2 H+ + NADH + Succinate in the cytosol. Succinate-semialdehyde dehydrogenase (NAD) (EC 1.2.1.24), encoded by WP_058346852.1 or WP_058348354.1.
- H2O + NADP+ + Succinic semialdehyde => 2 H+ + NADPH + Succinate in the cytosol. Succinate-semialdehyde dehydrogenase (NADP) (EC 1.2.1.79), encoded by WP_058346852.1 or WP_058348354.1 or WP_058349066.1.
- H2O + L-Prolinylglycine => Glycine + L-Proline in the cytosol. Aminopeptidase (pro-gly), encoded by WP_058346439.1 or WP_058347050.1 or WP_058348661.1.
- 2 ATP + L-Glutamine + H2O + Bicarbonate => 2 ADP + Carbamoyl phosphate + L-Glutamate + 2 H+ + Phosphate in the cytosol. Carbamoyl-phosphate synthase (glutamine-hydrolysing) (EC 6.3.5.5), encoded by WP_058346789.1 or WP_058350107.1 or (WP_058346789.1 and WP_058350107.1).

Subsystem: Arginine and proline metabolism